Molybdopterin biosynthesis in Phenylobacterium hankyongense

Class: Cofactor biosynthesis. Proteins placed by automatic annotation (unreviewed entries).

Member: molybdopterin synthase (EC 2.8.1.12). Genes: DJ021_08120 (A0A328AXF4)
  2 [molybdopterin-synthase sulfur-carrier protein]-C-terminal-Gly-aminoethanethioate + cyclic pyranopterin phosphate + H2O = molybdopterin + 2 [molybdopterin-synthase sulfur-carrier protein]-C-terminal Gly-Gly + 2 H(+) [RHEA:26333]
Member: GTP 3',8-cyclase (EC 4.1.99.22). Genes: moaA (DJ021_08130, A0A328AXC6)
  GTP + AH2 + S-adenosyl-L-methionine = (8S)-3',8-cyclo-7,8-dihydroguanosine 5'-triphosphate + 5'-deoxyadenosine + L-methionine + A + H(+) [RHEA:49576]
Member: cyclic pyranopterin monophosphate synthase (EC 4.6.1.17). Genes: moaC (DJ021_08110, A0A328B435)
  (8S)-3',8-cyclo-7,8-dihydroguanosine 5'-triphosphate = cyclic pyranopterin phosphate + diphosphate [RHEA:49580]
Other members. Genes: moaB (DJ021_08115, A0A328AYP8)
